Organism: Equus caballus

Receptors in cell-cell communication lists:
L1CAM: listed by ConnectomeDB2025; inferred from the human pair; PMID 11283023, 9048906
LOC100065833: listed by ConnectomeDB2025; inferred from the human pair; PMID 20351695
LOC100066644: listed by ConnectomeDB2025; inferred from the human pair; PMID 31367043, 19264983
SELE (E-selectin): listed by ConnectomeDB2025; inferred from the human pair; PMID 21207944
SELP: listed by ConnectomeDB2025; inferred from the human pair; PMID 20351695, 9129046, 9048906

Ligand: LOC106782427